L-tryptophan biosynthesis in Streptococcus gwangjuensis

Class: Amino-acid biosynthesis. Proteins placed by automatic annotation (unreviewed entries).

Sub-pathway: L-tryptophan from chorismate
Step 1 of 5: anthranilate synthase (EC 4.1.3.27). Genes: trpE (D7D53_06525, A0A387B1J1)
  chorismate + L-glutamine = anthranilate + pyruvate + L-glutamate + H(+) [RHEA:21732]
Step 2 of 5: anthranilate phosphoribosyltransferase (EC 2.4.2.18). Genes: trpD (D7D53_06515, A0A387B4H3)
  N-(5-phospho-beta-D-ribosyl)anthranilate + diphosphate = 5-phospho-alpha-D-ribose 1-diphosphate + anthranilate [RHEA:11768]
Step 3 of 5: phosphoribosylanthranilate isomerase (EC 5.3.1.24). Genes: trpF (D7D53_06505, A0A387B164)
  N-(5-phospho-beta-D-ribosyl)anthranilate = 1-(2-carboxyphenylamino)-1-deoxy-D-ribulose 5-phosphate [RHEA:21540]
Step 4 of 5: indole-3-glycerol-phosphate synthase (EC 4.1.1.48). Genes: trpC (D7D53_06510, A0A387AYE1)
  1-(2-carboxyphenylamino)-1-deoxy-D-ribulose 5-phosphate + H(+) = (1S,2R)-1-C-(indol-3-yl)glycerol 3-phosphate + CO2 + H2O [RHEA:23476]
Step 5 of 5: tryptophan synthase (EC 4.2.1.20). Genes: trpB (D7D53_06500, A0A387AYD9), trpB (D7D53_06530, A0A387B308), trpA (D7D53_06495, A0A387B3A1)
  (1S,2R)-1-C-(indol-3-yl)glycerol 3-phosphate + L-serine = D-glyceraldehyde 3-phosphate + L-tryptophan + H2O [RHEA:10532]
